One subsystem of EMBL GEMs Bacillus patagoniensis DSM 16117, a genome-scale metabolic model of Bacillus patagoniensis DSM 16117: 100 reactions and 94 genes.
The model file names no subsystems; reactions are grouped by the subsystem or pathway that their identifiers have in BiGG, VMH, KEGG or MetaCyc, so a group may be only a fragment of its pathway.

reaction | equation | compartment | EC | gene rule | PMID
Acyl-carrier protein synthase | Apoprotein + Coenzyme A → Acyl carrier protein + H+ + Adenosine 3',5'-bisphosphate | cytosol | 2.7.8.7 | WP_078392752.1 or WP_078395508.1 | -
4-amino-4-deoxychorismate synthase | Chorismate + L-Glutamine → 4-amino-4-deoxychorismate + L-Glutamate | cytosol | 2.6.1.85 | WP_078393355.1 and WP_078395661.1 | -
4-aminobenzoate synthase | 4-amino-4-deoxychorismate → 4-Aminobenzoate + H+ + Pyruvate | cytosol | 4.1.3.38 | WP_078390890.1 or WP_078393357.1 | -
1-deoxy-D-xylulose 5-phosphate synthase | Glyceraldehyde 3-phosphate + H+ + Pyruvate → CO2 + 1-deoxy-D-xylulose 5-phosphate | cytosol | 2.2.1.7 | WP_078391680.1 | -
1-deoxy-D-xylulose reductoisomerase | 1-deoxy-D-xylulose 5-phosphate + H+ + Nicotinamide adenine dinucleotide phosphate - reduced → 2-C-methyl-D-erythritol 4-phosphate + Nicotinamide adenine dinucleotide phosphate | cytosol | 1.1.1.267 | WP_078391473.1 | -
2-C-methyl-D-erythritol 4-phosphate cytidylyltransferase | 2-C-methyl-D-erythritol 4-phosphate + CTP + H+ → 4-(cytidine 5'-diphospho)-2-C-methyl-D-erythritol + Diphosphate | cytosol | 2.7.7.60 | WP_078393371.1 | -
4-(cytidine 5'-diphospho)-2-C-methyl-D-erythritol kinase | 4-(cytidine 5'-diphospho)-2-C-methyl-D-erythritol + ATP → 2-phospho-4-(cytidine 5'-diphospho)-2-C-methyl-D-erythritol + ADP + H+ | cytosol | 2.7.1.148 | WP_078395655.1 | -
2-C-methyl-D-erythritol 2,4-cyclodiphosphate synthase | 2-phospho-4-(cytidine 5'-diphospho)-2-C-methyl-D-erythritol → 2-C-methyl-D-erythritol 2,4-cyclodiphosphate + CMP | cytosol | 4.6.1.12 | WP_078393372.1 | -
2C-methyl-D-erythritol 2,4 cyclodiphosphate dehydratase | 2-C-methyl-D-erythritol 2,4-cyclodiphosphate + Nicotinamide adenine dinucleotide - reduced → 1-hydroxy-2-methyl-2-(E)-butenyl 4-diphosphate + H2O + Nicotinamide adenine dinucleotide | cytosol | - | WP_078391360.1 | -
1-hydroxy-2-methyl-2-(E)-butenyl 4-diphosphate reductase (dmpp) | H+ + 1-hydroxy-2-methyl-2-(E)-butenyl 4-diphosphate + Nicotinamide adenine dinucleotide - reduced → Dimethylallyl diphosphate + H2O + Nicotinamide adenine dinucleotide | cytosol | 1.17.1.2 | WP_078391186.1 or WP_078391373.1 | -
Dimethylallyltranstransferase | Dimethylallyl diphosphate + Isopentenyl diphosphate → Geranyl diphosphate + Diphosphate | cytosol | 2.5.1.1 | WP_078395426.1 | -
Geranyltranstransferase | Geranyl diphosphate + Isopentenyl diphosphate → Farnesyl diphosphate + Diphosphate | cytosol | 2.5.1.10 | WP_078395426.1 | -
Octaprenyl pyrophosphate synthase | Farnesyl diphosphate + 5 Isopentenyl diphosphate → All-trans-Octaprenyl diphosphate + 5 Diphosphate | cytosol | 2.5.1.90 | - | -
1,4-dihydroxy-2-naphthoate octaprenyltransferase | 1,4-Dihydroxy-2-naphthoate + All-trans-Octaprenyl diphosphate → 2-Demethylmenaquinone 8 + CO2 + H+ + Diphosphate | cytosol | - | WP_078395300.1 | -
S-adenosylmethione:2-demethylmenaquinone methyltransferase | 2-Demethylmenaquinone 8 + S-Adenosyl-L-methionine → S-Adenosyl-L-homocysteine + H+ + Menaquinone 8 | cytosol | - | WP_078390945.1 | -
1,4-dihydroxy-2-naphthoate octaprenyltransferase | 1,4-Dihydroxy-2-naphthoate + H+ + All-trans-Octaprenyl diphosphate → 2-Demethylmenaquinol 8 + CO2 + Diphosphate | cytosol | 2.5.1.74 | WP_078395300.1 | -
S-adenosylmethione:2-demthylmenaquinole methyltransferase (menaquinone 8) | 2-Demethylmenaquinol 8 + S-Adenosyl-L-methionine → S-Adenosyl-L-homocysteine + H+ + Menaquinol 8 | cytosol | 2.1.1.163 | WP_078390945.1 | -
Isopentenyl-diphosphate D-isomerase | Isopentenyl diphosphate ⇌ Dimethylallyl diphosphate | cytosol | 5.3.3.2 | WP_078394584.1 | -
1-hydroxy-2-methyl-2-(E)-butenyl 4-diphosphate reductase (ipdp) | H+ + 1-hydroxy-2-methyl-2-(E)-butenyl 4-diphosphate + Nicotinamide adenine dinucleotide - reduced → H2O + Isopentenyl diphosphate + Nicotinamide adenine dinucleotide | cytosol | 1.17.1.2 | WP_078391186.1 or WP_078391373.1 | -
Pyridoxine 5'-phosphate synthase | 1-deoxy-D-xylulose 5-phosphate + Nicotinamide adenine dinucleotide + O-Phospho-4-hydroxy-L-threonine → CO2 + H+ + 2 H2O + Nicotinamide adenine dinucleotide - reduced + Pyridoxine 5'-phosphate + Phosphate | cytosol | - | WP_078392480.1 | -
Pyridoxine 5'-phosphate oxidase (anaerboic | Nicotinamide adenine dinucleotide + Pyridoxine 5'-phosphate → H+ + Nicotinamide adenine dinucleotide - reduced + Pyridoxal 5'-phosphate | cytosol | - | - | -
Pyridoxal 5-phosphate phosphatase | H2O + Pyridoxal 5'-phosphate → Phosphate + Pyridoxal | cytosol | 3.1.3.74 | WP_078391776.1 or WP_078392135.1 or WP_078393107.1 or WP_078393654.1 | -
Pyridoxal kinase | ATP + Pyridoxal → ADP + H+ + Pyridoxal 5'-phosphate | cytosol | 2.7.1.35 | - | -
Pyridoxine 5-phosphate phosphatase | H2O + Pyridoxine 5'-phosphate → Phosphate + Pyridoxine | cytosol | 3.1.3.74 | WP_078391776.1 or WP_078392135.1 or WP_078393654.1 | -
Dihydrofolate synthase | ATP + Dihydropteroate + L-Glutamate → ADP + 7,8-Dihydrofolate + H+ + Phosphate | cytosol | 6.3.2.17 | WP_078391828.1 | -
Dihydrofolate reductase | 7,8-Dihydrofolate + H+ + Nicotinamide adenine dinucleotide phosphate - reduced ⇌ Nicotinamide adenine dinucleotide phosphate + 5,6,7,8-Tetrahydrofolate | cytosol | 1.5.1.3 | WP_078392144.1 or WP_078394528.1 | -
Glutamyl-tRNA synthetase | ATP + L-Glutamate + TRNA (Glu) → AMP + L-Glutamyl-tRNA(Glu) + Diphosphate | cytosol | 6.1.1.24 | WP_078393373.1 | -
Glutamyl-tRNA reductase | L-Glutamyl-tRNA(Glu) + H+ + Nicotinamide adenine dinucleotide phosphate - reduced → L-Glutamate 1-semialdehyde + Nicotinamide adenine dinucleotide phosphate + TRNA (Glu) | cytosol | 1.2.1.70 | WP_078391840.1 | -
Glutamate-1-semialdehyde aminotransferase | L-Glutamate 1-semialdehyde ⇌ 5-Amino-4-oxopentanoate | cytosol | 5.4.3.8 | WP_078391835.1 or WP_078395287.1 | -
Porphobilinogen synthase | 2 5-Amino-4-oxopentanoate → H+ + 2 H2O + Porphobilinogen | cytosol | 4.2.1.24 | WP_078391836.1 | -
Hydroxymethylbilane synthase | H2O + 4 Porphobilinogen → Hydroxymethylbilane + 4 Ammonium | cytosol | 4.3.1.8 | WP_078391838.1 | -
Uroporphyrinogen-III synthase | Hydroxymethylbilane → H2O + Uroporphyrinogen III | cytosol | 4.2.1.75 | WP_078391837.1 | -
Uroporphyrinogen decarboxylase (uroporphyrinogen III) | 4 H+ + Uroporphyrinogen III → 4 CO2 + Coproporphyrinogen III | cytosol | 4.1.1.37 | WP_078390835.1 | -
Coproporphyrinogen oxidase (O2 required) | Coproporphyrinogen III + 2 H+ + O2 → 2 CO2 + 2 H2O + Protoporphyrinogen IX | cytosol | 1.3.3.3 | WP_078390937.1 | -
Protoporphyrinogen oxidase (aerobic) | 1.5 O2 + Protoporphyrinogen IX → 3 H2O + Protoporphyrin | cytosol | 1.3.3.4 | WP_078390837.1 or WP_078395593.1 | -
Ferrochelatase | Fe2+ + Protoporphyrin → 2 H+ + Protoheme | cytosol | 4.99.1.1 | - | -
O-Phospho-4-hydroxy-L-threonine:2-oxoglutarate aminotransferase | L-Glutamate + 2-Oxo-3-hydroxy-4-phosphobutanoate ⇌ 2-Oxoglutarate + O-Phospho-4-hydroxy-L-threonine | cytosol | 2.6.1.52 | - | -
Aspartate 1-decarboxylase | L-Aspartate + H+ → Beta-Alanine + CO2 | cytosol | 4.1.1.15 | WP_078391135.1 | -
Pantothenate synthase | Beta-Alanine + ATP + (R)-Pantoate → AMP + H+ + (R)-Pantothenate + Diphosphate | cytosol | 6.3.2.1 | WP_078391136.1 | -
Pantothenate kinase | ATP + (R)-Pantothenate → D-4'-Phosphopantothenate + ADP + H+ | cytosol | 2.7.1.33 | WP_078391753.1 or WP_078393351.1 | -
Phosphopantothenate-cysteine ligase | D-4'-Phosphopantothenate + CTP + L-Cysteine → N-((R)-4-Phosphopantothenoyl)-L-cysteine + CMP + H+ + Diphosphate | cytosol | 6.3.2.5 | WP_078391545.1 | -
Phosphopantothenoylcysteine decarboxylase | N-((R)-4-Phosphopantothenoyl)-L-cysteine + H+ → CO2 + Pantetheine 4'-phosphate | cytosol | 4.1.1.36 | WP_078391545.1 | -
Pantetheine-phosphate adenylyltransferase | ATP + H+ + Pantetheine 4'-phosphate → Dephospho-CoA + Diphosphate | cytosol | 2.7.7.3 | WP_078391599.1 | -
Dephospho-CoA kinase | ATP + Dephospho-CoA → ADP + Coenzyme A + H+ | cytosol | 2.7.1.24 | WP_078391910.1 | -
L-aspartate oxidase | L-Aspartate + O2 → H+ + Hydrogen peroxide + Iminoaspartate | cytosol | 1.4.3.16 | WP_078390844.1 | -
Quinolinate synthase | Dihydroxyacetone phosphate + Iminoaspartate → 2 H2O + Phosphate + Quinolinate | cytosol | 2.5.1.72 | WP_078390846.1 | -
Nicotinate-nucleotide diphosphorylase (carboxylating) | 2 H+ + 5-Phospho-alpha-D-ribose 1-diphosphate + Quinolinate → CO2 + Nicotinate D-ribonucleotide + Diphosphate | cytosol | 2.4.2.19 | WP_078390845.1 | -
Biotin synthase | Dethiobiotin + 2 Sulfur ⇌ Biotin + Hydrogen sulfide | cytosol | 2.8.1.6 | - | -
Cyclic pyranopterin monophosphate synthase | GTP + H2O → Cyclic pyranopterin monophosphate + Diphosphate | cytosol | 4.1.99.18 | WP_078392348.1 and WP_078392351.1 | -
Molybdopterin synthase | Cyclic pyranopterin monophosphate + Cu2+ + 2 MoaD Protein with thiocarboxylate → 5 H+ + 2 MoaD Protein with carboxylate + Molybdopterin | cytosol | - | - | -
Molybdopterin synthase sulfurylase | ATP + H+ + MoaD Protein with carboxylate → MoaD Protein with bound AMP + Diphosphate | cytosol | - | WP_078390875.1 or WP_078393411.1 | -
MoaD sulfuration (nadh, assumed) | IscS with bound sulfur + MoaD Protein with bound AMP + Nicotinamide adenine dinucleotide - reduced → AMP + IscS sulfur acceptor protein + MoaD Protein with thiocarboxylate + Nicotinamide adenine dinucleotide | cytosol | - | - | -
ISC Cysteine desulfuration | L-Cysteine + IscS sulfur acceptor protein → L-Alanine + IscS with bound sulfur | cytosol | - | WP_078390879.1 or WP_078391953.1 | -
Molybdopterin adenylyltransferase | ATP + H+ + Molybdopterin → Adenylated molybdopterin + Diphosphate | cytosol | 2.7.7.75 | WP_078392349.1 | -
Bis-molybdenum cofactor synthase | Molybdenum cofactor + Adenylated molybdopterin → AMP + Bis-molybdenum cofactor + Cu2+ | cytosol | - | WP_078395498.1 | -
Bis-molybdopterin guanine dinucleotide synthase (single GDP) | Bis-molybdenum cofactor + GTP + H+ → Bis-molybdopterin mono-guanine dinucleotide + Diphosphate | cytosol | - | WP_078392347.1 or WP_078392350.1 | -
Bis-molybdopterin guanine dinucleotide synthase | Bis-molybdopterin mono-guanine dinucleotide + GTP + H+ → Bis-molybdopterin guanine dinucleotide + Diphosphate | cytosol | - | WP_078392347.1 or WP_078392350.1 | -
Molybdenum cofactor synthase | 2 H+ + Molybdate + Adenylated molybdopterin → AMP + Cu2+ + H2O + Molybdenum cofactor | cytosol | - | WP_078395498.1 | -
3,4-Dihydroxy-2-butanone-4-phosphate synthase | D-Ribulose 5-phosphate → 3,4-dihydroxy-2-butanone 4-phosphate + Formate + H+ | cytosol | 4.1.99.12 | WP_078391249.1 | -
Riboflavin synthase | 4-(1-D-Ribitylamino)-5-aminouracil + 3,4-dihydroxy-2-butanone 4-phosphate → 6,7-Dimethyl-8-(1-D-ribityl)lumazine + 2 H2O + Phosphate | cytosol | 2.5.1.78 | WP_078391248.1 or (WP_078391248.1 and WP_078391250.1) | -
Riboflavin synthase | 2 6,7-Dimethyl-8-(1-D-ribityl)lumazine → 4-(1-D-Ribitylamino)-5-aminouracil + Riboflavin | cytosol | 2.5.1.9 | WP_078391248.1 and WP_078391250.1 | -
Riboflavin kinase | ATP + Riboflavin → ADP + FMN + H+ | cytosol | 2.7.1.26 | WP_078391462.1 | -
FMN adenylyltransferase | ATP + FMN + H+ → Flavin adenine dinucleotide oxidized + Diphosphate | cytosol | 2.7.7.2 | WP_078391462.1 | -
FMN reductase | FMN + H+ + Nicotinamide adenine dinucleotide - reduced → Reduced FMN + Nicotinamide adenine dinucleotide | cytosol | 1.5.1.42 | WP_078394866.1 | -
Erythrose 4-phosphate dehydrogenase | D-Erythrose 4-phosphate + H2O + Nicotinamide adenine dinucleotide ⇌ 4-Phospho-D-erythronate + 2 H+ + Nicotinamide adenine dinucleotide - reduced | cytosol | 1.2.1.72 | - | -
Erythronate 4-phosphate (4per) dehydrogenase | 4-Phospho-D-erythronate + Nicotinamide adenine dinucleotide ⇌ H+ + Nicotinamide adenine dinucleotide - reduced + 2-Oxo-3-hydroxy-4-phosphobutanoate | cytosol | 1.1.1.290 | WP_078392922.1 | -
FAD reductase | Flavin adenine dinucleotide oxidized + H+ + Nicotinamide adenine dinucleotide - reduced → Flavin adenine dinucleotide reduced + Nicotinamide adenine dinucleotide | cytosol | 1.5.1.45 | WP_078392444.1 | -
Glutathione hydralase (periplasmic) | Reduced glutathione + H2O → Cys-Gly + L-Glutamate | periplasm | 3.4.19, 3.4.19.13 | WP_078392976.1 | -
GTP cyclohydrolase I | GTP + H2O → 2-Amino-4-hydroxy-6-(erythro-1,2,3-trihydroxypropyl)dihydropteridine triphosphate + Formate + H+ | cytosol | 3.5.4.16 | WP_078390972.1 or WP_078391178.1 | -
Dihydroneopterin triphosphate pyrophosphatase | 2-Amino-4-hydroxy-6-(erythro-1,2,3-trihydroxypropyl)dihydropteridine triphosphate + H2O → Dihydroneopterin monophosphate + H+ + Diphosphate | cytosol | 3.6.1.67 | WP_078390898.1 or WP_078391217.1 or WP_078394238.1 or WP_078394846.1 | -
Dihydroneopterin monophosphate dephosphorylase | Dihydroneopterin monophosphate + H2O → Dihydroneopterin + Phosphate | cytosol | 3.6.1.- | WP_078391217.1 or WP_078394846.1 | -
GTP cyclohydrolase II (25drapp) | GTP + 3 H2O → 2,5-Diamino-6-(ribosylamino)-4-(3H)-pyrimidinone 5'-phosphate + Formate + 2 H+ + Diphosphate | cytosol | 3.5.4.25 | - | -
Diaminohydroxyphosphoribosylaminopryrimidine deaminase (25drapp) | 2,5-Diamino-6-(ribosylamino)-4-(3H)-pyrimidinone 5'-phosphate + H+ + H2O → 5-Amino-6-(5'-phosphoribosylamino)uracil + Ammonium | cytosol | 3.5.4.26 | WP_078395616.1 | -
5-amino-6-(5-phosphoribosylamino)uracil reductase | 5-Amino-6-(5'-phosphoribosylamino)uracil + H+ + Nicotinamide adenine dinucleotide phosphate - reduced → 5-Amino-6-(5'-phosphoribitylamino)uracil + Nicotinamide adenine dinucleotide phosphate | cytosol | 1.1.1.193 | WP_078395616.1 | -
Pyrimidine phosphatase | 5-Amino-6-(5'-phosphoribitylamino)uracil + H2O → 4-(1-D-Ribitylamino)-5-aminouracil + Phosphate | cytosol | 3.1.3.- | - | -
GTP diphosphokinase | ATP + GTP → AMP + Guanosine 3'-diphosphate 5'-triphosphate + H+ | cytosol | 2.7.6.5 | WP_078390866.1 or WP_078391736.1 | -
Guanosine 3'-diphosphate 5'-triphosphate 3'-diphosphatase | Guanosine 3'-diphosphate 5'-triphosphate + H2O → GTP + Diphosphate | cytosol | 3.1.7.2 | - | -
Hydroxyethylthiazole kinase | 4-Methyl-5-(2-hydroxyethyl)-thiazole + ATP → 4-Methyl-5-(2-phosphoethyl)-thiazole + ADP + H+ | cytosol | 2.7.1.50 | WP_078392101.1 | -
Thiamine-phosphate diphosphorylase | 2-Methyl-4-amino-5-hydroxymethylpyrimidine diphosphate + 4-Methyl-5-(2-phosphoethyl)-thiazole + H+ → Diphosphate + Thiamin monophosphate | cytosol | 2.5.1.3 | WP_078391333.1 or WP_078395389.1 | -
Thiamine-phosphate kinase | ATP + Thiamin monophosphate → ADP + Thiamine diphosphate | cytosol | 2.7.4.16 | WP_078391786.1 or WP_078392373.1 | -
Hydroxymethylpyrimidine kinase (ATP) | 4-Amino-5-hydroxymethyl-2-methylpyrimidine + ATP → 4-Amino-2-methyl-5-phosphomethylpyrimidine + ADP + H+ | cytosol | 2.7.1.49 | WP_078393086.1 or WP_078395389.1 | -
Phosphomethylpyrimidine kinase | 4-Amino-2-methyl-5-phosphomethylpyrimidine + ATP → 2-Methyl-4-amino-5-hydroxymethylpyrimidine diphosphate + ADP | cytosol | 2.7.4.7 | WP_078390907.1 or WP_078393086.1 or WP_078395389.1 | -
2-Methyl-4-amino-5-hydroxymethylpyrimidine diphosphatase | 2-Methyl-4-amino-5-hydroxymethylpyrimidine diphosphate + H2O → 4-Amino-2-methyl-5-phosphomethylpyrimidine + H+ + Phosphate | cytosol | - | WP_078393107.1 | -
Isochorismate synthase | Chorismate ⇌ Isochorismate | cytosol | 5.4.4.2 | - | -
Isochorismatase | H2O + Isochorismate → 2,3-Dihydro-2,3-dihydroxybenzoate + Pyruvate | cytosol | 3.3.2.1 | WP_078394230.1 | -
2,3-dihydro-2,3-dihydroxybenzoate dehydrogenase | 2,3-Dihydro-2,3-dihydroxybenzoate + Nicotinamide adenine dinucleotide ⇌ 2,3-Dihydroxybenzoate + H+ + Nicotinamide adenine dinucleotide - reduced | cytosol | 1.3.1.28 | WP_078393582.1 | -
2,3-dihydroxybenzoate adenylate synthase | 2,3-Dihydroxybenzoate + ATP + H+ → (2,3-Dihydroxybenzoyl)adenylate + Diphosphate | cytosol | 2.7.7.58 | - | -
Enterochelin synthase | 3 (2,3-Dihydroxybenzoyl)adenylate + 3 L-seryl-AMP → 6 AMP + Enterochelin + 9 H+ | cytosol | - | - | -
3-methyl-2-oxobutanoate hydroxymethyltransferase | 3-Methyl-2-oxobutanoate + H2O + 5,10-Methylenetetrahydrofolate → 2-Dehydropantoate + 5,6,7,8-Tetrahydrofolate | cytosol | 2.1.2.11 | WP_078391137.1 | -
2-dehydropantoate 2-reductase | 2-Dehydropantoate + H+ + Nicotinamide adenine dinucleotide phosphate - reduced → Nicotinamide adenine dinucleotide phosphate + (R)-Pantoate | cytosol | 1.1.1.169 | WP_078391591.1 or WP_078392528.1 | -
NAD diphosphatase | H2O + Nicotinamide adenine dinucleotide → AMP + 2 H+ + NMN | cytosol | 3.6.1.9 | WP_078394238.1 or WP_078394325.1 | -
Nicotinamide-nucleotide adenylyltransferase | ATP + H+ + NMN → Nicotinamide adenine dinucleotide + Diphosphate | cytosol | 2.7.7.18 | WP_078390922.1 | -
NAD kinase | ATP + Nicotinamide adenine dinucleotide → ADP + H+ + Nicotinamide adenine dinucleotide phosphate | cytosol | 2.7.1.23 | WP_078391735.1 | -
NAD synthase (nh3) | ATP + Deamino-NAD+ + Ammonium → AMP + H+ + Nicotinamide adenine dinucleotide + Diphosphate | cytosol | 6.3.1.5 | WP_078395329.1 | -
Nicotinamidase | H2O + Nicotinamide → Nicotinate + Ammonium | cytosol | 3.5.1.19 | WP_078392255.1 or WP_078394432.1 | -
Naphthoate synthase | O-Succinylbenzoyl-CoA → Coenzyme A + 1,4-Dihydroxy-2-naphthoate | cytosol | 4.1.3.36 | - | -
Ribosylnicotinamide kinase | ATP + N Ribosylnicotinamide C11H15N2O5 → ADP + H+ + NMN | cytosol | 2.7.1.22 | WP_078395336.1 | -
(L-seryl)adenylate synthase | ATP + H+ + L-Serine ⇌ Diphosphate + L-seryl-AMP | cytosol | - | WP_078393734.1 | -
Hypothetical enyme | H2O + Pyridoxamine 5'-phosphate → Phosphate + Pyridoxamine | cytosol | 3.1.3.74 | WP_078392135.1 | -
Pyridoxamine kinase | ATP + Pyridoxamine → ADP + H+ + Pyridoxamine 5'-phosphate | cytosol | 2.7.1.35 | - | -

Subsystem: Cofactor and Prosthetic Group Biosynthesis